MapMan bin: Cell cycle organisation > mitosis and meiosis > meiotic recombination > meiotic double strand break processing > regulatory protein for RAD50 nuclear import (PHS1)
Species: Citrus clementina
Database: MapMan bin assignment (PLAZA 5.0)
Identifier: 13.3.5.3.2
Parent bin: Cell cycle organisation > mitosis and meiosis > meiotic recombination > meiotic double strand break processing

Genes assigned to this bin (1):
- LOC18045688 (protein POOR HOMOLOGOUS SYNAPSIS 1)
